N-acetylmuramate degradation in Atopobium minutum 10063974

Class: Amino-sugar metabolism. Proteins placed by automatic annotation (unreviewed entries).

Member: N-acetylmuramic acid 6-phosphate etherase (EC 4.2.1.126). Genes: murQ (HMPREF1091_01302, N2BUT9)
  N-acetyl-D-muramate 6-phosphate + H2O = N-acetyl-D-glucosamine 6-phosphate + (R)-lactate [RHEA:26410]
